One subsystem of 110505.10 (emmamglass/ProbioticsAndWomensHealth), a genome-scale metabolic model of Mycobacterium heckeshornense: 5 reactions and 48 genes.
The model file names no subsystems; reactions are grouped by the subsystem or pathway that their identifiers have in BiGG, VMH, KEGG or MetaCyc, so a group may be only a fragment of its pathway.
Identifiers like nhl:Nhal_3411 are KEGG genes, often of other species, which seem to stand in for this genome's matching genes.

- 3-Oxostearoyl-CoA + NADPH + H+ ⇌ 3-Hydroxystearoyl-CoA + NADP in the cytosol. rxn07573 (EC 1.1.1.-), encoded by nhl:Nhal_3411 or hnv:DDQ68_16150 or bsd:BLASA_4409 or mit:OCO_14910 or mia:OCU_13220 or aef:GEV26_09425 or lfa:LFA_3654 or mxe:MYXE_08420 or apel:CA267_014225 or mxe:MYXE_10780 or mxe:MYXE_46200 or mnv:MNVI_06170 or hqi:H9L05_06265 or sma:SAVERM_7259 or mxe:MYXE_08980 or mxe:MYXE_10290 or mxe:MYXE_16950 or brw:GOP56_10450 or mxe:MYXE_08410 or rrz:CS378_14535 or mgi:Mflv_2071 or mjd:JDM601_3595 or svl:Strvi_3327 or bts:Btus_1586 or amd:AMED_4941 or ndk:I601_0570 or dwd:DSCW_59060 or rer:RER_51740 or mcht:MCHIJ_02250 or mhas:MHAS_02970 or mkn:MKAN_15770 or sus:Acid_2442 or mxe:MYXE_16800 or miq:B5D77_10445 or sacg:FDZ84_06455 or pleo:OHA_1_00426 or kba:A0U89_04040 or mxe:MYXE_06930 or dwd:DSCW_59070 or mxe:MYXE_05170 or myo:OEM_22800 or ppj:RK21_01248 or cthm:CFE_0983 or erz:ER308_18280 or hym:N008_14045.
- (6Z,9Z,12Z,15Z,18Z,21Z)-3-Hydroxytetracosahexa-6,9,12,15,18,21- enoyl-CoA ⇌ H2O + (2E,6Z,9Z,12Z,15Z,18Z,21Z)-Tetracosahepta-2,6,9,12,15,18,21-enoyl- CoA in the cytosol. rxn07725 (EC 4.2.1.-), encoded by mnv:MNVI_08950.
- (2E,6Z,9Z,12Z,15Z,18Z,21Z)-Tetracosahepta-2,6,9,12,15,18,21-enoyl- CoA + FADH2 → (6Z,9Z,12Z,15Z,18Z,21Z)-Tetracosahexaenoyl-CoA + FAD in the cytosol. rxn07724 (EC 1.3.3.6), encoded by mnv:MNVI_00420 or cdo:CDOO_09020.
- (6Z,9Z,12Z,15Z,18Z)-3-Hydroxytetracosapenta-6,9,12,15,18-enoyl-CoA ⇌ H2O + (2E,6Z,9Z,12Z,15Z,18Z)-Tetracosahexa-2,6,9,12,15,18-enoyl-CoA in the cytosol. rxn07741 (EC 4.2.1.-), encoded by mnv:MNVI_08950.
- (2E,6Z,9Z,12Z,15Z,18Z)-Tetracosahexa-2,6,9,12,15,18-enoyl-CoA + FADH2 → (6Z,9Z,12Z,15Z,18Z)-Tetracosapentaenoyl-CoA + FAD in the cytosol. rxn07740 (EC 1.3.3.6), encoded by mnv:MNVI_00420 or cdo:CDOO_09020.

Subsystem: Biosynthesis of unsaturated fatty acids